# Sulfur relay system - Pseudomonas abietaniphila
KEGG pathway pabn04122
Organism: Pseudomonas abietaniphila (Prokaryotes > Bacteria > other Gammaproteobacteria > Pseudomonas)
Derived from the reference map by orthology, which does not show that the pathway is active here.
Only part of this genome's gene assignments is listed here.
Class: Genetic Information Processing > Folding, sorting and degradation

Ubiquitin and ubiquitin-like proteins (Ubls) are signalling messengers that control many cellular functions, such as cell proliferation, apoptosis, and DNA repair. It is suggested that Ub-protein modification evolved from prokaryotic sulfurtransfer systems. Molybdenum cofactor (Moco) and thiamin are sulfur-containing cofactors whose biosynthesis includes a key sulfur transfer step that uses unique sulfur carrier proteins, MoaD and ThiS. Ubiquitin, MoaD, and ThiS are all structurally related proteins whose C-termini are activated through adenylation by homologous E1-like enzymes. s2T biosynthesis may share similar chemistry with Moco and thiamin synthesis. In Saccharomyces cerevisiae, Urm1 and Uba4 function as part of a ubl protein conjugation system, though they have sequence homology to bacterial sulfur-transfer enzymes and the ability to function in sulfur transfer.

Genes:
- thiI (ABDX87_12695): tRNA uracil 4-sulfurtransferase [K03151; EC 2.8.1.4]
- thiS (ABDX87_12510): sulfur carrier protein [K03154]
- moaE (ABDX87_09210): molybdopterin synthase catalytic subunit [K03635; EC 2.8.1.12]
- moaC (ABDX87_09220): cyclic pyranopterin monophosphate synthase [K03637; EC 4.6.1.17]
- moaB (ABDX87_02420): molybdopterin adenylyltransferase [K03638; EC 2.7.7.75]
- tusD (ABDX87_05215): tRNA 2-thiouridine synthesizing protein D [K07235; EC 2.8.1.-]
